Organism: Oryza brachyantha
Source: MapMan bin assignment (PLAZA 5.0)

Genes assigned to this bin (4):
- OB12G10290
- LOC102702146 (eukaryotic peptide chain release factor subunit 1-2-like)
- LOC102703293 (eukaryotic peptide chain release factor subunit 1-3)
- LOC102707587 (eukaryotic peptide chain release factor subunit 1-2-like)

MapMan bin: Protein biosynthesis > mRNA quality control > NMD Nonsense-Mediated Decay > eRF1-eRF3 aberrant mRNA detection complex > component eRF1
Identifier: 17.3.2.1.1
Parent bin: Protein biosynthesis > mRNA quality control > NMD Nonsense-Mediated Decay > eRF1-eRF3 aberrant mRNA detection complex
